L-methionine biosynthesis via salvage pathway in Paenibacillus piri

Class: Amino-acid biosynthesis. Proteins placed by automatic annotation (unreviewed entries).

Sub-pathway: S-methyl-5-thio-alpha-D-ribose 1-phosphate from S-methyl-5'-thioadenosine (hydrolase route)
Step 2 of 2: S-methyl-5-thioribose kinase (EC 2.7.1.100). Genes: mtnK (E1757_03105, A0A4R5KZB3)
  5-(methylsulfanyl)-D-ribose + ATP = 5-(methylsulfanyl)-alpha-D-ribose 1-phosphate + ADP + H(+) [RHEA:22312]

Sub-pathway: L-methionine from S-methyl-5-thio-alpha-D-ribose 1-phosphate
Step 1 of 6: S-methyl-5-thioribose-1-phosphate isomerase (EC 5.3.1.23). Genes: mtnA (E1757_03100, A0A4R5KZM1)
  5-(methylsulfanyl)-alpha-D-ribose 1-phosphate = 5-(methylsulfanyl)-D-ribulose 1-phosphate [RHEA:19989]
Step 2 of 6: methylthioribulose 1-phosphate dehydratase (EC 4.2.1.109). Genes: mtnB (E1757_16330, A0A4R5KMG7)
  5-(methylsulfanyl)-D-ribulose 1-phosphate = 5-methylsulfanyl-2,3-dioxopentyl phosphate + H2O [RHEA:15549]
Step 4 of 6: 2-hydroxy-3-keto-5-methylthiopentenyl-1-phosphate phosphatase (EC 3.1.3.87). Genes: mtnX (E1757_16325, A0A4R5KM44)
  2-hydroxy-5-methylsulfanyl-3-oxopent-1-enyl phosphate + H2O = 1,2-dihydroxy-5-(methylsulfanyl)pent-1-en-3-one + phosphate [RHEA:14481]
Step 5 of 6: acireductone dioxygenase (Ni(2+)-requiring) (EC 1.13.11.53); acireductone dioxygenase (Fe(2+)-requiring) (EC 1.13.11.54). Genes: mtnD (E1757_06950, A0A4R5KX52)
  1,2-dihydroxy-5-(methylsulfanyl)pent-1-en-3-one + O2 = 3-(methylsulfanyl)propanoate + CO + formate + 2 H(+) [RHEA:14161]
  1,2-dihydroxy-5-(methylsulfanyl)pent-1-en-3-one + O2 = 4-methylsulfanyl-2-oxobutanoate + formate + 2 H(+) [RHEA:24504]

Not placed at a step:
Other members. Genes: E1757_15720 (A0A4R5KPB6)
